O-Antigen nucleotide sugar biosynthesis - Acinetobacter variabilis
KEGG pathway avb00541
Organism: Acinetobacter variabilis (Prokaryotes > Bacteria > other Gammaproteobacteria > Acinetobacter)
Derived from the reference map by orthology, which does not show that the pathway is active here.
Class: Metabolism > Glycan biosynthesis and metabolism

[UDP-L-FucNAc biosynthesis, UDP-GlcNAc => UDP-L-FucNAc (module M00923, complete in this genome)]
Step 1: UDP-N-acetyl-alpha-D-glucosamine => UDP-2-acetamido-2,6-dideoxy-beta-L-arabino-hexos-4-ulose. UDP-N-acetyl-alpha-D-glucosamine <=> UDP-2-acetamido-2,6-dideoxy-beta-L-arabino-hexos-4-ulose + H2O (R09697, EC 4.2.1.115). Catalysed by UDP-N-acetylglucosamine 4,6-dehydratase: fnlA (RYU24_00880).
Step 2: UDP-2-acetamido-2,6-dideoxy-beta-L-arabino-hexos-4-ulose <=> UDP-2-acetamido-2,6-dideoxy-beta-L-lyxo-4-hexulose (R12553, EC 1.1.1.367). Catalysed by UDP-2-acetamido-2,6-beta-L-arabino-hexul-4-ose reductase: fnlB (RYU24_00890).
Step 3: UDP-2-acetamido-2,6-dideoxy-beta-L-lyxo-4-hexulose => UDP-2-acetamido-2,6-dideoxy-beta-L-talose. UDP-2-acetamido-2,6-dideoxy-beta-L-lyxo-4-hexulose + NADPH + H+ <=> UDP-2-acetamido-2,6-dideoxy-beta-L-talose + NADP+ (R12552, EC 1.1.1.367). Catalysed by UDP-2-acetamido-2,6-beta-L-arabino-hexul-4-ose reductase: fnlB.
Step 4: UDP-2-acetamido-2,6-dideoxy-beta-L-talose <=> UDP-N-acetyl-beta-L-fucosamine (R10676, EC 5.1.3.28). Catalysed by UDP-N-acetyl-L-fucosamine synthase: wecB (RYU24_00900).

[UDP-GalNAcA biosynthesis, UDP-GlcNAc => UDP-GalNAcA (module M01036, complete in this genome)]
Step 1: UDP-N-acetyl-alpha-D-glucosamine => UDP-N-acetyl-2-amino-2-deoxy-D-glucuronate. UDP-N-acetyl-alpha-D-glucosamine + 2 NAD+ + H2O <=> UDP-N-acetyl-2-amino-2-deoxy-D-glucuronate + 2 NADH + 2 H+ (R00421, EC 1.1.1.136). Catalysed by UDP-N-acetyl-D-glucosamine/UDP-N-acetyl-D-galactosamine dehydrogenase: wbpO (RYU24_00680).
Step 2: UDP-N-acetyl-2-amino-2-deoxy-D-glucuronate <=> UDP-N-acetyl-D-galactosaminuronic acid (R08706, EC 5.1.3.45). Catalysed by UDP-N-acetylglucosamine/UDP-N-acetyl-alpha-D-glucosaminouronate 4-epimerase: wbpP (RYU24_00690).
Step 3: From the substrate of step 1: UDP-N-acetyl-alpha-D-glucosamine <=> UDP-N-acetyl-D-galactosamine (R00418, EC 5.1.3.7). Catalysed by UDP-N-acetylglucosamine/UDP-N-acetyl-alpha-D-glucosaminouronate 4-epimerase: wbpP.
Step 4: UDP-N-acetyl-D-galactosamine => UDP-N-acetyl-D-galactosaminuronic acid. UDP-N-acetyl-D-galactosamine + 2 NAD+ + H2O <=> UDP-N-acetyl-D-galactosaminuronic acid + 2 NADH + 2 H+ (R06894, EC 1.1.1.-). Catalysed by UDP-N-acetyl-D-glucosamine/UDP-N-acetyl-D-galactosamine dehydrogenase: wbpO.

[Further reactions]
  UDP-glucose => UDP-glucuronate. UDP-glucose + H2O + 2 NAD+ <=> UDP-glucuronate + 2 NADH + 2 H+ (R00286, EC 1.1.1.22). Catalysed by UDPglucose 6-dehydrogenase: udg (RYU24_00940).
  D-Glucose 1-phosphate <=> UDP-glucose. UTP + D-Glucose 1-phosphate <=> Diphosphate + UDP-glucose (R00289, EC 2.7.7.9). Catalysed by UTP--glucose-1-phosphate uridylyltransferase: galU (RYU24_00930).
  N-Acetyl-alpha-D-glucosamine 1-phosphate => UDP-N-acetyl-alpha-D-glucosamine. UTP + N-Acetyl-alpha-D-glucosamine 1-phosphate <=> Diphosphate + UDP-N-acetyl-alpha-D-glucosamine (R00416, EC 2.7.7.23). Catalysed by bifunctional UDP-N-acetylglucosamine pyrophosphorylase / glucosamine-1-phosphate N-acetyltransferase: glmU (RYU24_01060).

[Other genes on the map]
  galE_1 (RYU24_00960): UDP-glucose 4-epimerase [K01784; EC 5.1.3.2]
  galE_2 (RYU24_16880): UDP-glucose 4-epimerase GalE [K01784; EC 5.1.3.2]
  manB (RYU24_00980): bifunctional protein [K01840; EC 5.4.2.8]

[Modules complete in this genome]
  CMP-KDO biosynthesis, ribulose-5P => CMP-KDO (M00063)
  UDP-L-FucNAc biosynthesis, UDP-GlcNAc => UDP-L-FucNAc (M00923)
  UDP-GalNAcA biosynthesis, UDP-GlcNAc => UDP-GalNAcA (M01036)
